Organism: Marchantia polymorpha
Source: MapMan bin assignment (MapMan store resource 538)

Genes assigned to this bin (2):
- mapoly0035s0108
- mapoly0103s0050

MapMan bin: Cell division > meiotic recombination > meiotic crossover > FIGL1-FLIP meiotic crossover regulator complex > ATPase component FIGL1
Identifier: 13.3.5.5.1
Parent bin: Cell division > meiotic recombination > meiotic crossover > FIGL1-FLIP meiotic crossover regulator complex
